AGORA2 Paenibacillus lactis 154: genome-scale metabolic model of Paenibacillus lactis 154 (version 2.01)
AGORA2 reconstructs the metabolism of human-associated microbes: drafts from KBase/ModelSEED refined with the DEMETER pipeline (Heinken et al. 2023, PMID 36658342).

The model has 1575 reactions, 1349 metabolites and 1304 genes. Metabolites by compartment: cytoplasm 1174, extracellular 175.
Reactions are grouped by the subsystem they have in other AGORA2 strains.

Subsystems (reactions, genes):
- Glycerophospholipid metabolism: 190, 34
- Exchange/demand reaction: 186, 122
- Transport, extracellular: 180, 216
- Fatty acid synthesis: 107, 34
- Nucleotide interconversion: 67, 39
- Cell wall biosynthesis: 65, 36
- Valine, leucine, and isoleucine metabolism: 37, 35
- Glycolysis/gluconeogenesis: 32, 40
- Arginine and proline metabolism: 31, 42
- Folate metabolism: 31, 32
- Methionine and cysteine metabolism: 28, 34
- Starch and sucrose metabolism: 27, 30
- Respiration: 27, 53
- Pentose phosphate pathway: 26, 37
- Pyrimidine synthesis: 24, 15
- Ubiquinone and other terpenoid-quinone biosynthesis: 23, 15
- Citric acid cycle: 21, 21
- Vitamin B12 metabolism: 19, 21
- Glycine, serine, alanine, and threonine metabolism: 19, 31
- Peptide metabolism: 18, 7
- Pyrimidine catabolism: 18, 23
- NAD metabolism: 17, 20
- Fructose and mannose metabolism: 17, 25
- Pentose and glucuronate interconversions: 16, 27
- Histidine metabolism: 16, 18
- Pyruvate metabolism: 15, 22
- Vitamin B2 metabolism: 15, 22
- Phenylalanine metabolism: 14, 28
- Terpenoid backbone biosynthesis: 14, 11
- Tryptophan metabolism: 13, 13
- Aminosugar metabolism: 13, 23
- CoA synthesis: 12, 11
- Purine synthesis: 12, 14
- Alanine and aspartate metabolism: 11, 25
- Glyoxylate and dicarboxylate metabolism: 10, 11
- Vitamin B6 metabolism: 10, 14
- Purine catabolism: 10, 11
- Heme synthesis: 10, 11
- Glutamate metabolism: 10, 15
- Inositol phosphate metabolism: 9, 13
- Lysine metabolism: 9, 13
- Thiamine metabolism: 9, 16
- Drug metabolism: 8, 8
- Fatty acid oxidation: 8, 7
- Urea cycle: 8, 10
- Galactose metabolism: 8, 24
- Propanoate metabolism: 7, 7
- Sulfur metabolism: 7, 17
- Butanoate metabolism: 6, 8
- Plant polysaccharide degradation: 6, 25
- Nitrogen metabolism: 6, 3
- Unassigned: 5, 3
- Tyrosine metabolism: 4, 21
- Beta-alanine metabolism: 4, 4
- Nucleotide salvage pathway: 4, 4
- Glutathione metabolism: 4, 10
- Cholesterol metabolism: 4, 5
- Naphthalene degradation: 4, 2
- Aminobenzoate degradation: 3, 3
- Tetrahydrobiopterin metabolism: 3, 3
- ROS detoxification: 3, 12
- Polycyclic aromatic hydrocarbon degradation: 2, 1
- Biotin metabolism: 2, 4
- Oxidative phosphorylation: 2, 6
- Nucleotide sugar metabolism: 2, 3
- tRNA Charging: 2, 3
- Miscellaneous: 2, 5
- Biosynthesis of siderophore group nonribosomal peptides: 2, 3
- Squalene and cholesterol synthesis: 2, 3
- Lipopolysaccharide biosynthesis: 2, 3
- Selenoamino acid metabolism: 2, 3
- Methane metabolism: 1, 2
- Phosphonate and phosphinate metabolism: 1, 1
- Heparan sulfate degradation: 1, 9
- Ascorbate and aldarate metabolism: 1, 1
- Taurine and hypotaurine metabolism: 1, 2
- Transport: 1, 4
- O-glycan degradation: 1, 10
- Aminophosphonate metabolism: 1, 1
- Vitamin A metabolism: 1, 5
- Lipoate metabolism: 1, 2
- Carbon fixation in photosynthetic organisms: 1, 2
- Steroid metabolism: 1, 3
- Others: 1, 1
- Bile acid synthesis: 1, 5
- Reactions with no subsystem: 1, 0

Biomass reaction biomass209: 0.0079397 10-Formyltetrahydrofolate + 0.0079397 2-Demethylmenaquinone 8 + 0.0079397 5-Methyltetrahydrofolate + 0.0079397 acyl carrier protein + 0.0018061 Peptidoglycan polymer (n subunits) + 0.0079397 Adenosylcobalamin + 0.0018061 Anteisoheptadecanoyllipoteichoic acid (n=24), linked, unsubstituted + 0.0018061 Anteisoheptadecanoyllipoteichoic acid (n=24), linked, N-acetyl-D-glucosamine + 0.0018061 Anteisoheptadecanoyllipoteichoic acid (n=24), linked, D-alanine substituted + 0.0018061 Anteisoheptadecanoyllipoteichoic acid (n=24), linked, glucose substituted + 0.26756 L-alanine + 0.0079397 S-Adenosyl-L-methionine + 0.1934 L-arginine + 0.14833 L-asparagine + 0.14833 L-aspartate + 41.2914 ATP + 0.0079397 calcium(2+) + 0.0079397 Chloride + 0.0085871 cardiolipin (tetraoctadecanoyl, n-C18:0) + 0.0085871 cardiolipin (14-methyl-hexadecanoyl, anteiso-C17) + 0.0085871 cardiolipin (15-methyl-hexadecanoyl, iso-C17) + 0.0079397 Coenzyme A + 0.0079397 Co2+ + 0.026124 CTP + 0.0079397 Cu2+ + 0.056954 L-cysteine + 0.012943 dATP + 0.01393 dCTP + 0.01393 dGTP + DNA replication + 0.012943 dTTP + 0.0079397 Flavin adenine dinucleotide oxidized + 0.0079397 Fe2+ + 0.0079397 Fe3+ + 0.26101 L-glutamine + 0.26101 L-glutamate + 0.40933 Glycine + 0.0018061 glycerol teichoic acid (n=45), linked, unsubstituted + 0.0018061 glycerol teichoic acid (n=45), linked, D-ala substituted + 0.0018061 glycerol teichoic acid (n=45), linked, glucose substituted + 0.0079397 Reduced glutathione + 0.042403 GTP + 41.257 proton + 0.081948 L-histidine + 0.0018061 Isoheptadecanoyllipoteichoic acid (n=24), linked, unsubstituted + 0.0018061 Isoheptadecanoyllipoteichoic acid (n=24), linked, N-acetyl-D-glucosamine + 0.0018061 Isoheptadecanoyllipoteichoic acid (n=24), linked, D-alanine substituted + 0.0018061 Isoheptadecanoyllipoteichoic acid (n=24), linked, glucose substituted + 0.27043 L-isoleucine + 0.0079397 potassium + 0.34746 L-leucine + 0.3237 L-lysine + 0.1135 L-methionine + 0.0079397 magnesium + 0.0079397 Mn2+ + 0.0079397 Menaquinone 8 + 0.0079397 Nicotinamide adenine dinucleotide + 0.0079397 Nicotinamide adenine dinucleotide phosphate + 0.0085871 phosphatidylethanolamine (dioctadecanoyl, n-C18:0) + 0.0085871 Phosphatidylethanolamine (14-methyl-hexadecanoyl, anteiso-C17) + 0.0085871 Phosphatidylethanolamine (15-methyl-hexadecanoyl, iso-C17) + 0.0085871 Phosphatidylglycerol (dioctadecanoyl, n-C18:0) + 0.0085871 Phosphatidylglycerol (14-methyl-hexadecanoyl, anteiso-C17) + 0.0085871 Phosphatidylglycerol (15-methyl-hexadecanoyl, iso-C17) + 0.17619 L-phenylalanine + 0.0079397 Protoheme + 0.16103 L-proline + Protein biosynthesis + 0.0079397 Putrescine + 0.0079397 Pyridoxal 5-phosphate + 0.0079397 Ubiquinone-8 + 0.0079397 Riboflavin + RNA transcription + 0.21675 L-serine + 0.0079397 Siroheme + 0.0079397 sulfate + 0.0079397 Spermidine + 0.0018061 Stearoyllipoteichoic acid (n=24), linked, unsubstituted + 0.0018061 Stearoyllipoteichoic acid (n=24), linked, N-acetyl-D-glucosamine + 0.0018061 Stearoyllipoteichoic acid (n=24), linked, D-alanine substituted + 0.0018061 Stearoyllipoteichoic acid (n=24), linked, glucose substituted + 0.0018061 minor teichoic acid (acetylgalactosamine glucose phosphate, n=30) + 0.001806 teichuronic acid (GlcA + GalNac, 45 repeating unit) + 0.0079397 5,6,7,8-Tetrahydrofolate + 0.0079397 Thiamine diphosphate + 0.18684 L-threonine + 0.054496 L-tryptophan + 0.11104 L-tyrosine + 0.0018061 Undecaprenyl diphosphate + 0.001806 UDP-D-glucuronate + 0.028225 UTP + 0.30772 L-valine + 0.0079397 Zinc => 0.0072242 Peptidoglycan polymer (n-1 subunits) + 41.257 ADP + 0.0079397 apoprotein + Produced biomass + 0.0079397 Cobinamide + 0.0079397 5,6-Dimethylbenzimidazole + 45.354 Water + 41.2491 hydrogenphosphate + 0.18489 Diphosphate